mitoYeastGEM (mitoYeast-GEM): Peroxisome
Organism: Saccharomyces cerevisiae S288C
92 reactions and 21 genes.

1. acetyl-CoA C-acyltransferase (palmitoyl-CoA) (r_0100), EC 2.3.1.16
   3-oxooctadecanoyl-CoA + CoA → acetyl-CoA + palmitoyl-CoA  (peroxisome)
   Genes: POT1

2. carnitine O-acetyltransferase (r_0253), EC 2.3.1.7
   (R)-carnitine + acetyl-CoA → CoA + O-acetylcarnitine  (peroxisome)
   Genes: CAT2

3. acyl-CoA oxidase (hexadecanoyl-CoA) (r_0123), EC 1.3.3.6
   oxygen + palmitoyl-CoA → hexadec-2-enoyl-CoA + hydrogen peroxide  (peroxisome)
   Genes: POX1

4. fatty-acid--CoA ligase (hexadecanoate) (r_0402), EC 6.2.1.3
   ATP + CoA + palmitate ⇌ AMP + diphosphate + palmitoyl-CoA  (peroxisome)
   Genes: FAA2

5. acetyl-CoA C-acyltransferase (tetracosanoyl-CoA) (r_0101), EC 2.3.1.16
   3-oxohexacosanoyl-CoA + CoA → acetyl-CoA + tetracosanoyl-CoA  (peroxisome)
   Genes: POT1

6. acyl-CoA oxidase (tetracosanoyl-CoA) (r_2241), EC 1.3.3.6
   oxygen + tetracosanoyl-CoA → hydrogen peroxide + trans-tetracos-2-enoyl-CoA  (peroxisome)
   Genes: POX1

7. acetyl-CoA C-acyltransferase (myristoyl-CoA) (r_0102), EC 2.3.1.16
   3-oxopalmitoyl-CoA + CoA → acetyl-CoA + myristoyl-CoA  (peroxisome)
   Genes: POT1

8. acyl-CoA oxidase (tetradecanoyl-CoA) (r_0125), EC 1.3.3.6
   myristoyl-CoA + oxygen → hydrogen peroxide + trans-tetradec-2-enoyl-CoA  (peroxisome)
   Genes: POX1

9. fatty-acid--CoA ligase (tetradecanoate) (r_0412), EC 6.2.1.3
   ATP + CoA + myristate ⇌ AMP + diphosphate + myristoyl-CoA  (peroxisome)
   Genes: FAA2

10. acetyl-CoA C-acyltransferase (lauroyl-CoA) (r_0105), EC 2.3.1.16
   3-oxotetradecanoyl-CoA + CoA → acetyl-CoA + lauroyl-CoA  (peroxisome)
   Genes: POT1

11. acyl-CoA oxidase (dodecanoyl-CoA) (r_0121), EC 1.3.3.6
   lauroyl-CoA + oxygen → hydrogen peroxide + trans-dodec-2-enoyl-CoA  (peroxisome)
   Genes: POX1

12. fatty-acid--CoA ligase (dodecanoate) (r_0400), EC 6.2.1.3
   ATP + CoA + laurate ⇌ AMP + diphosphate + lauroyl-CoA  (peroxisome)
   Genes: FAA2

13. acetyl-CoA C-acyltransferase (octanoyl-CoA) (r_0106), EC 2.3.1.16
   3-oxodecanoyl-CoA + CoA → acetyl-CoA + octanoyl-CoA  (peroxisome)
   Genes: POT1

14. fatty-acid--CoA ligase (octanoate) (r_0410), EC 6.2.1.3
   ATP + CoA + octanoate ⇌ AMP + diphosphate + octanoyl-CoA  (peroxisome)
   Genes: FAA2

15. acyl-CoA oxidase (octanoyl-CoA) (r_2238), EC 1.3.3.6
   octanoyl-CoA + oxygen → hydrogen peroxide + trans-oct-2-enoyl-CoA  (peroxisome)
   Genes: POX1

16. acetyl-CoA C-acyltransferase (decanoyl-CoA) (r_0107), EC 2.3.1.16
   3-oxolauroyl-CoA + CoA → acetyl-CoA + decanoyl-CoA  (peroxisome)
   Genes: POT1

17. acyl-CoA oxidase (decanoyl-CoA) (r_0120), EC 1.3.3.6
   decanoyl-CoA + oxygen → hydrogen peroxide + trans-dec-2-enoyl-CoA  (peroxisome)
   Genes: POX1

18. fatty-acid--CoA ligase (decanoate) (r_0399), EC 6.2.1.3
   ATP + CoA + decanoate ⇌ AMP + decanoyl-CoA + diphosphate  (peroxisome)
   Genes: FAA2

19. alanine glyoxylate aminotransferase (r_0156), EC 2.6.1.44
   glyoxylate + L-alanine → L-glycine + pyruvate  (cytoplasm)
   Genes: AGX1

20. carnitine O-acetyltransferase (r_0252), EC 2.3.1.7
   (R)-carnitine + acetyl-CoA → CoA + O-acetylcarnitine  (cytoplasm)
   Genes: YAT1 or YAT2

21. carnitine O-acetyltransferase (r_0254), EC 2.3.1.7
   CoA + O-acetylcarnitine → (R)-carnitine + acetyl-CoA  (mitochondrion)
   Genes: CAT2

22. catalase (r_0255), EC 1.11.1.6
   2 hydrogen peroxide → 2 H2O + oxygen  (cytoplasm)
   Genes: CTT1

23. catalase (r_0256), EC 1.11.1.6
   2 hydrogen peroxide → 2 H2O + oxygen  (peroxisome)
   Genes: CTA1

24. isocitrate dehydrogenase (NADP) (r_0659), EC 1.1.1.42
   isocitrate + NADP(+) ⇌ 2-oxoglutarate + CO2 + NADPH  (cytoplasm)
   Genes: IDP2

25. mevalonate kinase (atp) (r_0735), EC 2.7.1.36
   (R)-mevalonate + ATP → (R)-5-phosphomevalonic acid + ADP + H+  (cytoplasm)
   Genes: ERG12

26. mevalonate kinase (ctp) (r_0736), EC 2.7.1.36
   (R)-mevalonate + CTP → (R)-5-phosphomevalonic acid + CDP + H+  (cytoplasm)
   Genes: ERG12

27. mevalonate kinase (gtp) (r_0737), EC 2.7.1.36
   (R)-mevalonate + GTP → (R)-5-phosphomevalonic acid + GDP + H+  (cytoplasm)
   Genes: ERG12

28. mevalonate kinase (UTP) (r_0738), EC 2.7.1.36
   (R)-mevalonate + UTP → (R)-5-phosphomevalonic acid + H+ + UDP  (cytoplasm)
   Genes: ERG12

29. NAD diphosphatase (r_0764), EC 3.6.1.22
   H2O + NAD → AMP + 2 H+ + NMN  (peroxisome)
   Genes: NPY1

30. isocitrate dehydrogenase (r_2131), EC 1.1.1.42
   isocitrate + NADP(+) → 2-oxoglutarate + CO2 + NADPH  (mitochondrion)
   Genes: IDP1

31. fatty-acid--CoA ligase (dodecanoate), ER membrane (r_2194), EC 6.2.1.3
   CoA + ATP + laurate ⇌ lauroyl-CoA + AMP + diphosphate  (endoplasmic reticulum membrane)
   Genes: FAA1

32. fatty-acid--CoA ligase (tetradecanoate), ER membrane (r_2195), EC 6.2.1.3
   CoA + ATP + myristate ⇌ myristoyl-CoA + AMP + diphosphate  (endoplasmic reticulum membrane)
   Genes: FAA4 or FAA1

33. fatty-acid--CoA ligase (hexadecanoate), ER membrane (r_2196), EC 6.2.1.3
   CoA + ATP + palmitate ⇌ palmitoyl-CoA + AMP + diphosphate  (endoplasmic reticulum membrane)
   Genes: FAA4 or FAA1

34. fatty-acid--CoA ligase (hexadecenoate), ER membrane (r_2197), EC 6.2.1.3
   CoA + ATP + palmitoleate ⇌ palmitoleoyl-CoA(4-) + AMP + diphosphate  (endoplasmic reticulum membrane)
   Genes: FAA4 or FAA1

35. fatty-acid--CoA ligase (octadecanoate), ER membrane (r_2198), EC 6.2.1.3
   CoA + ATP + stearate ⇌ stearoyl-CoA + AMP + diphosphate  (endoplasmic reticulum membrane)
   Genes: FAA4 or FAA1

36. fatty-acid--CoA ligase (octadecenoate), ER membrane (r_2199), EC 6.2.1.3
   CoA + ATP + oleate ⇌ oleoyl-CoA + AMP + diphosphate  (endoplasmic reticulum membrane)
   Genes: FAA4 or FAA1

37. fatty-acid--CoA ligase (dodecanoate), lipid particle (r_2200), EC 6.2.1.3
   CoA + ATP + laurate ⇌ diphosphate + AMP + lauroyl-CoA  (lipid particle)
   Genes: FAA1

38. fatty-acid--CoA ligase (tetradecanoate), lipid particle (r_2201), EC 6.2.1.3
   CoA + ATP + myristate ⇌ diphosphate + AMP + myristoyl-CoA  (lipid particle)
   Genes: FAA4 or FAA1

39. fatty-acid--CoA ligase (hexadecanoate), lipid particle (r_2202), EC 6.2.1.3
   CoA + ATP + palmitate ⇌ diphosphate + AMP + palmitoyl-CoA  (lipid particle)
   Genes: FAA4 or FAA1

40. fatty-acid--CoA ligase (hexadecenoate), lipid particle (r_2203), EC 6.2.1.3
   CoA + ATP + palmitoleate ⇌ diphosphate + AMP + palmitoleoyl-CoA(4-)  (lipid particle)
   Genes: FAA4 or FAA1

41. fatty-acid--CoA ligase (octadecanoate), lipid particle (r_2204), EC 6.2.1.3
   CoA + ATP + stearate ⇌ diphosphate + AMP + stearoyl-CoA  (lipid particle)
   Genes: FAA4 or FAA1

42. fatty-acid--CoA ligase (octadecenoate), lipid particle (r_2205), EC 6.2.1.3
   CoA + ATP + oleate ⇌ diphosphate + AMP + oleoyl-CoA  (lipid particle)
   Genes: FAA4 or FAA1

43. fatty-acid--CoA ligase (hexadecenoate), peroxisome (r_2206), EC 6.2.1.3
   ATP + CoA + palmitoleate ⇌ AMP + diphosphate + palmitoleoyl-CoA(4-)  (peroxisome)
   Genes: FAA2

44. acyl-CoA oxidase (palmitoleoyl-CoA) (r_2242), EC 1.3.3.6
   oxygen + palmitoleoyl-CoA(4-) → hydrogen peroxide + trans-2,cis-9-hexadecadienoyl-CoA  (peroxisome)
   Genes: POX1

45. fatty-acid--CoA ligase (octadecanoate), peroxisome (r_2207), EC 6.2.1.3
   ATP + CoA + stearate ⇌ AMP + diphosphate + stearoyl-CoA  (peroxisome)
   Genes: FAA2

46. acyl-CoA oxidase (octadecanoyl-CoA) (r_0124), EC 1.3.3.6
   oxygen + stearoyl-CoA → hydrogen peroxide + trans-octadec-2-enoyl-CoA  (peroxisome)
   Genes: POX1

47. fatty-acid--CoA ligase (octadecenoate), peroxisome (r_2208), EC 6.2.1.3
   ATP + CoA + oleate ⇌ AMP + diphosphate + oleoyl-CoA  (peroxisome)
   Genes: FAA2

48. acyl-CoA oxidase (oleoyl-CoA) (r_2245), EC 1.3.3.6
   oleoyl-CoA + oxygen → hydrogen peroxide + trans-2,cis-9-octadecadienoyl-CoA  (peroxisome)
   Genes: POX1

49. fatty-acid--CoA ligase (arachidate), cell envelope (r_2209), EC 6.2.1.3
   ATP + CoA + arachidate ⇌ AMP + diphosphate + icosanoyl-CoA  (cell envelope)
   Genes: FAA3

50. fatty-acid--CoA ligase (behenate), cell envelope (r_2210), EC 6.2.1.3
   ATP + CoA + behenate ⇌ AMP + diphosphate + docosanoyl-CoA  (cell envelope)
   Genes: FAA3

51. fatty-acid--CoA ligase (lignoceric acid), cell envelope (r_2211), EC 6.2.1.3
   ATP + CoA + lignoceric acid ⇌ AMP + diphosphate + tetracosanoyl-CoA  (cell envelope)
   Genes: FAA3

52. fatty-acid--CoA ligase (cerotic acid), cell envelope (r_2212), EC 6.2.1.3
   ATP + CoA + cerotic acid ⇌ AMP + diphosphate + hexacosanoyl-CoA  (cell envelope)
   Genes: FAA3

53. acetyl-CoA C-acyltransferase (acetyl-CoA) (r_2283), EC 2.3.1.16
   CoA + acetoacetyl-CoA → 2 acetyl-CoA  (peroxisome)
   Genes: POT1

54. acetyl-CoA C-acyltransferase (butanoyl-CoA) (r_2284), EC 2.3.1.16
   CoA + 3-oxohexanoyl-CoA → acetyl-CoA + butanoyl-CoA  (peroxisome)
   Genes: POT1

55. acyl-CoA oxidase (butanoyl-CoA) (r_2236), EC 1.3.3.6
   oxygen + butanoyl-CoA → hydrogen peroxide + but-2-enoyl-CoA  (peroxisome)
   Genes: POX1

56. acetyl-CoA C-acyltransferase (hexanoyl-CoA) (r_2285), EC 2.3.1.16
   CoA + 3-oxooctanoyl-CoA → acetyl-CoA + hexanoyl-CoA  (peroxisome)
   Genes: POT1

57. acyl-CoA oxidase (hexanoyl-CoA) (r_2237), EC 1.3.3.6
   oxygen + hexanoyl-CoA → hydrogen peroxide + trans-hex-2-enoyl-CoA  (peroxisome)
   Genes: POX1

58. acetyl-CoA C-acyltransferase (stearoyl-CoA) (r_2286), EC 2.3.1.16
   CoA + 3-oxoicosanoyl-CoA → acetyl-CoA + stearoyl-CoA  (peroxisome)
   Genes: POT1

59. acetyl-CoA C-acyltransferase (icosanoyl-CoA) (r_2287), EC 2.3.1.16
   CoA + 3-oxodocosanoyl-CoA → acetyl-CoA + icosanoyl-CoA  (peroxisome)
   Genes: POT1

60. acyl-CoA oxidase (icosanoyl-CoA) (r_2239), EC 1.3.3.6
   oxygen + icosanoyl-CoA → hydrogen peroxide + trans-icos-2-enoyl-CoA  (peroxisome)
   Genes: POX1

61. acetyl-CoA C-acyltransferase (docosanoyl-CoA) (r_2288), EC 2.3.1.16
   CoA + 3-oxotetracosanoyl-CoA → acetyl-CoA + docosanoyl-CoA  (peroxisome)
   Genes: POT1

62. acyl-CoA oxidase (docosanoyl-CoA) (r_2240), EC 1.3.3.6
   oxygen + docosanoyl-CoA → hydrogen peroxide + trans-docos-2-enoyl-CoA  (peroxisome)
   Genes: POX1

63. acetyl-CoA C-acyltransferase (cis-tetradec-7-enoyl-CoA) (r_2289), EC 2.3.1.16
   CoA + 3-oxo-cis-hexadec-9-enoyl-CoA → acetyl-CoA + cis-tetradec-7-enoyl-CoA  (peroxisome)
   Genes: POT1

64. acyl-CoA oxidase (cis-tetradec-7-enoyl-CoA) (r_2243), EC 1.3.3.6
   oxygen + cis-tetradec-7-enoyl-CoA → hydrogen peroxide + trans-2,cis-7-tetradecadienoyl-CoA  (peroxisome)
   Genes: POX1

65. acetyl-CoA C-acyltransferase (cis-dodec-5-enoyl-CoA) (r_2290), EC 2.3.1.16
   CoA + 3-oxo-cis-tetradec-7-enoyl-CoA → acetyl-CoA + cis-dodec-5-enoyl-CoA  (peroxisome)
   Genes: POT1

66. acyl-CoA oxidase (cis-dodec-5-enoyl-CoA) (r_2244), EC 1.3.3.6
   oxygen + cis-dodec-5-enoyl-CoA → hydrogen peroxide + trans-2,cis-5-dodecadienoyl-CoA  (peroxisome)
   Genes: POX1

67. delta3,delta2-enoyl-CoA isomerase (trans-2,cis-5-dodecadienoyl-CoA) (r_2296), EC 5.3.3.8
   trans-2,cis-5-dodecadienoyl-CoA → trans-3,cis-5-dodecadienoyl-CoA  (peroxisome)
   Genes: ECI1

68. acetyl-CoA C-acyltransferase (cis-dec-3-enoyl-CoA) (r_2291), EC 2.3.1.16
   CoA + 3-oxo-cis-dodec-5-enoyl-CoA → acetyl-CoA + cis-dec-3-enoyl-CoA  (peroxisome)
   Genes: POT1

69. delta3,delta2-enoyl-CoA isomerase (cis-dec-3-enoyl-CoA) (r_2295), EC 5.3.3.8
   cis-dec-3-enoyl-CoA → trans-dec-2-enoyl-CoA  (peroxisome)
   Genes: ECI1

70. acetyl-CoA C-acyltransferase (cis-hexadec-7-enoyl-CoA) (r_2292), EC 2.3.1.16
   CoA + 3-oxo-cis-octadec-9-enoyl-CoA → acetyl-CoA + cis-hexadec-7-enoyl-CoA  (peroxisome)
   Genes: POT1

71. acyl-CoA oxidase (cis-hexadec-7-enoyl-CoA) (r_2246), EC 1.3.3.6
   oxygen + cis-hexadec-7-enoyl-CoA → hydrogen peroxide + trans-2,cis-7-hexadecadienoyl-CoA  (peroxisome)
   Genes: POX1

72. acetyl-CoA C-acyltransferase (cis-tetradec-5-enoyl-CoA) (r_2293), EC 2.3.1.16
   CoA + 3-oxo-cis-hexadec-7-enoyl-CoA → acetyl-CoA + cis-tetradec-5-enoyl-CoA  (peroxisome)
   Genes: POT1

73. acyl-CoA oxidase (cis-tetradec-5-enoyl-CoA) (r_2247), EC 1.3.3.6
   oxygen + cis-tetradec-5-enoyl-CoA → hydrogen peroxide + trans-2,cis-5-tetradecadienoyl-CoA  (peroxisome)
   Genes: POX1

74. delta3,delta2-enoyl-CoA isomerase (trans-2,cis-5-tetradecadienoyl-CoA) (r_2299), EC 5.3.3.8
   trans-2,cis-5-tetradecadienoyl-CoA → trans-3,cis-5-tetradecadienoyl-CoA  (peroxisome)
   Genes: ECI1

75. acetyl-CoA C-acyltransferase (cis-dodec-3-enoyl-CoA) (r_2294), EC 2.3.1.16
   CoA + 3-oxo-cis-tetradec-5-enoyl-CoA → acetyl-CoA + cis-dodec-3-enoyl-CoA  (peroxisome)
   Genes: POT1

76. delta3,delta2-enoyl-CoA isomerase (cis-dodec-3-enoyl-CoA) (r_2298), EC 5.3.3.8
   cis-dodec-3-enoyl-CoA → trans-dodec-2-enoyl-CoA  (peroxisome)
   Genes: ECI1

77. 2,4-dienoyl-CoA reductase (trans-2,trans-4-dodecadienoyl-CoA) (r_2303), EC 1.3.1.34
   H+ + NADPH + trans-2,trans-4-dodecadienoyl-CoA → NADP(+) + trans-dodec-3-enoyl-CoA  (peroxisome)
   Genes: SPS19

78. isocitrate dehydrogenase (NADP+), peroxisomal (r_0661), EC 1.1.1.42
   isocitrate + NADP(+) → 2-oxoglutarate + CO2 + NADPH  (peroxisome)
   Genes: IDP3

79. delta3,delta2-enoyl-CoA isomerase (trans-dodec-3-enoyl-CoA) (r_2297), EC 5.3.3.8
   trans-dodec-3-enoyl-CoA → trans-dodec-2-enoyl-CoA  (peroxisome)
   Genes: ECI1

80. 2,4-dienoyl-CoA reductase (trans-2,trans-4-tetradecadienoyl-CoA) (r_2304), EC 1.3.1.34
   H+ + NADPH + trans-2,trans-4-tetradecadienoyl-CoA → NADP(+) + trans-tetradec-3-enoyl-CoA  (peroxisome)
   Genes: SPS19

81. delta3,delta2-enoyl-CoA isomerase (trans-tetradec-3-enoyl-CoA) (r_2300), EC 5.3.3.8
   trans-tetradec-3-enoyl-CoA → trans-tetradec-2-enoyl-CoA  (peroxisome)
   Genes: ECI1

82. fatty acyl-CoA transport via ABC system (C12:0) (r_2219)
   ATP [cytoplasm] + H2O [cytoplasm] + lauroyl-CoA [cytoplasm] → ADP [cytoplasm] + H+ [cytoplasm] + lauroyl-CoA [peroxisome] + phosphate [cytoplasm]
   Genes: PXA2 and PXA1

83. fatty acyl-CoA transport via ABC system (C14:0) (r_2220)
   ATP [cytoplasm] + H2O [cytoplasm] + myristoyl-CoA [cytoplasm] → ADP [cytoplasm] + H+ [cytoplasm] + myristoyl-CoA [peroxisome] + phosphate [cytoplasm]
   Genes: PXA2 and PXA1

84. fatty acyl-CoA transport via ABC system (C16:0) (r_2221)
   ATP [cytoplasm] + H2O [cytoplasm] + palmitoyl-CoA [cytoplasm] → ADP [cytoplasm] + H+ [cytoplasm] + palmitoyl-CoA [peroxisome] + phosphate [cytoplasm]
   Genes: PXA2 and PXA1

85. fatty acyl-CoA transport via ABC system (C16:1) (r_2222)
   ATP [cytoplasm] + H2O [cytoplasm] + palmitoleoyl-CoA(4-) [cytoplasm] → ADP [cytoplasm] + H+ [cytoplasm] + phosphate [cytoplasm] + palmitoleoyl-CoA(4-) [peroxisome]
   Genes: PXA2 and PXA1

86. fatty acyl-CoA transport via ABC system (C18:0) (r_2223)
   ATP [cytoplasm] + H2O [cytoplasm] + stearoyl-CoA [cytoplasm] → ADP [cytoplasm] + H+ [cytoplasm] + phosphate [cytoplasm] + stearoyl-CoA [peroxisome]
   Genes: PXA2 and PXA1

87. fatty acyl-CoA transport via ABC system (C18:1) (r_2224)
   ATP [cytoplasm] + H2O [cytoplasm] + oleoyl-CoA [cytoplasm] → ADP [cytoplasm] + H+ [cytoplasm] + oleoyl-CoA [peroxisome] + phosphate [cytoplasm]
   Genes: PXA2 and PXA1

88. fatty acyl-CoA transport via ABC system (C20:0) (r_2225)
   ATP [cytoplasm] + H2O [cytoplasm] + icosanoyl-CoA [cytoplasm] → ADP [cytoplasm] + H+ [cytoplasm] + phosphate [cytoplasm] + icosanoyl-CoA [peroxisome]
   Genes: PXA2 and PXA1

89. fatty acyl-CoA transport via ABC system (C22:0) (r_2226)
   ATP [cytoplasm] + H2O [cytoplasm] + docosanoyl-CoA [cytoplasm] → ADP [cytoplasm] + H+ [cytoplasm] + phosphate [cytoplasm] + docosanoyl-CoA [peroxisome]
   Genes: PXA2 and PXA1

90. fatty acyl-CoA transport via ABC system (C24:0) (r_2227)
   ATP [cytoplasm] + H2O [cytoplasm] + tetracosanoyl-CoA [cytoplasm] → ADP [cytoplasm] + H+ [cytoplasm] + phosphate [cytoplasm] + tetracosanoyl-CoA [peroxisome]
   Genes: PXA2 and PXA1

91. fatty acyl-CoA transport via ABC system (C26:0) (r_2228)
   ATP [cytoplasm] + H2O [cytoplasm] + hexacosanoyl-CoA [cytoplasm] → ADP [cytoplasm] + H+ [cytoplasm] + hexacosanoyl-CoA [peroxisome] + phosphate [cytoplasm]
   Genes: PXA2 and PXA1

92. acyl-CoA oxidase (hexacosanoyl-CoA) (r_0122), EC 1.3.3.6
   hexacosanoyl-CoA + oxygen → hydrogen peroxide + trans-hexacos-2-enoyl-CoA  (peroxisome)
   Genes: POX1